# Pantothenate and CoA biosynthesis - Mycobacterium avium 104
KEGG pathway mav00770
Organism: Mycobacterium avium 104 (Prokaryotes > Bacteria > Actinomycetota > Mycobacterium)
The steps and any description are KEGG's general ones. This genome's genes are matched to them by orthology.
Class: Metabolism > Metabolism of cofactors and vitamins

Pantothenate biosynthesis, valine/L-aspartate => pantothenate (module M00119, complete in this genome)
Step 1: L-Valine <=> 3-Methyl-2-oxobutanoic acid. L-Valine + 2-Oxoglutarate <=> 3-Methyl-2-oxobutanoic acid + L-Glutamate (R01214, EC 2.6.1.42). Catalysed by branched-chain amino acid aminotransferase: ilvE (MAV_2281).
Step 2: 3-Methyl-2-oxobutanoic acid => 2-Dehydropantoate. 5,10-Methylenetetrahydrofolate + 3-Methyl-2-oxobutanoic acid + H2O <=> Tetrahydrofolate + 2-Dehydropantoate (R01226, EC 2.1.2.11). Catalysed by 3-methyl-2-oxobutanoate hydroxymethyltransferase: panB (MAV_2239).
Step 3: 2-Dehydropantoate <=> (R)-Pantoate. (R)-Pantoate + NADP+ <=> 2-Dehydropantoate + NADPH + H+ (R02472, EC 1.1.1.169). Catalysed by 2-dehydropantoate 2-reductase: MAV_3448, panE (MAV_4625).
Step 4: New starting compound: L-Aspartate => beta-Alanine. L-Aspartate <=> beta-Alanine + CO2 (R00489, EC 4.1.1.11). Catalysed by aspartate 1-decarboxylase: panD (MAV_0552).
Step 5: (R)-Pantoate + beta-Alanine => Pantothenate. ATP + (R)-Pantoate + beta-Alanine <=> AMP + Diphosphate + Pantothenate (R02473, EC 6.3.2.1). Catalysed by pantoate--beta-alanine ligase: panC (MAV_0551).

Coenzyme A biosynthesis, pantothenate => CoA (module M00120, complete in this genome)
Step 1: Pantothenate => D-4'-Phosphopantothenate. ATP + Pantothenate <=> ADP + D-4'-Phosphopantothenate (R03018, EC 2.7.1.33). Catalysed by type I pantothenate kinase: coaA (MAV_1214); type III pantothenate kinase: MAV_0553.
Step 2: D-4'-Phosphopantothenate => (R)-4'-Phosphopantothenoyl-L-cysteine. CTP + D-4'-Phosphopantothenate + L-Cysteine <=> CMP + Diphosphate + (R)-4'-Phosphopantothenoyl-L-cysteine (R04231, EC 6.3.2.5). Catalysed by phosphopantothenoylcysteine decarboxylase / phosphopantothenate---cysteine ligase: coaBC (MAV_3383).
Step 3: (R)-4'-Phosphopantothenoyl-L-cysteine => Pantetheine 4'-phosphate. (R)-4'-Phosphopantothenoyl-L-cysteine <=> Pantetheine 4'-phosphate + CO2 (R03269, EC 4.1.1.36). Catalysed by phosphopantothenoylcysteine decarboxylase / phosphopantothenate---cysteine ligase: coaBC.
Step 4: Pantetheine 4'-phosphate <=> Dephospho-CoA. ATP + Pantetheine 4'-phosphate <=> Diphosphate + Dephospho-CoA (R03035, EC 2.7.7.3). Catalysed by pantetheine-phosphate adenylyltransferase: coaD (MAV_3810).
Step 5: Dephospho-CoA => CoA. ATP + Dephospho-CoA <=> ADP + CoA (R00130, EC 2.7.1.24). Catalysed by dephospho-CoA kinase: MAV_3151.

Further reactions
  3-Aminopropanal => beta-Alanine. 3-Aminopropanal + NAD+ + H2O <=> beta-Alanine + NADH + H+ (R00904, EC 1.2.1.3). Catalysed by aldehyde dehydrogenase (NAD+): MAV_0713, MAV_0944, MAV_1275, MAV_1340, MAV_1643, MAV_1825, MAV_1922, MAV_1944, MAV_2564, MAV_2647, MAV_4946, MAV_5095, MAV_5147, MAV_5202.
  Pantetheine 4'-phosphate <=> Dephospho-CoA. Dephospho-CoA + H2O <=> Pantetheine 4'-phosphate + AMP (R03036, EC 3.6.1.9). Catalysed by nucleoside triphosphate diphosphatase: MAV_1162.
  CoA + Apo-[acyl-carrier protein] => Acyl-carrier protein + Adenosine 3',5'-bisphosphate. CoA + Apo-[acyl-carrier protein] <=> Adenosine 3',5'-bisphosphate + Acyl-carrier protein (R01625, EC 2.7.8.7). Catalysed by holo-[acyl-carrier protein] synthase: MAV_1651.
  Pyruvate => (S)-2-Acetolactate. (S)-2-Acetolactate + CO2 <=> 2 Pyruvate (R00226, EC 2.2.1.6). Catalysed by acetolactate synthase I/II/III large subunit: MAV_0648, MAV_2365, MAV_3788, MAV_4424, MAV_4935, MAV_5203; acetolactate synthase I/III small subunit: ilvN (MAV_3851).
  (S)-2-Acetolactate => (R)-2,3-Dihydroxy-3-methylbutanoate. (R)-2,3-Dihydroxy-3-methylbutanoate + NADP+ <=> (S)-2-Acetolactate + NADPH + H+ (R04439, EC 1.1.1.86). Catalysed by ketol-acid reductoisomerase: ilvC (MAV_3850).
  (R)-2,3-Dihydroxy-3-methylbutanoate => 3-Methyl-2-oxobutanoic acid. (R)-2,3-Dihydroxy-3-methylbutanoate <=> 3-Methyl-2-oxobutanoic acid + H2O (R04441, EC 4.2.1.9). Catalysed by dihydroxy-acid dehydratase: ilvD (MAV_4989).
  Pantetheine => Pantetheine 4'-phosphate. ATP + Pantetheine <=> ADP + Pantetheine 4'-phosphate (R02971, EC 2.7.1.33). Catalysed by type I pantothenate kinase: coaA; type III pantothenate kinase: MAV_0553.
  N-((R)-Pantothenoyl)-L-cysteine => (R)-4'-Phosphopantothenoyl-L-cysteine. ATP + N-((R)-Pantothenoyl)-L-cysteine <=> ADP + (R)-4'-Phosphopantothenoyl-L-cysteine (R04391, EC 2.7.1.33). Catalysed by type I pantothenate kinase: coaA; type III pantothenate kinase: MAV_0553.

Compounds on the reference map, across all species
CoA; Pyruvate; L-Aspartate; Adenosine 3',5'-bisphosphate; L-Cysteine; beta-Alanine; Uracil; 3-Methyl-2-oxobutanoic acid; L-Valine; Acyl-carrier protein; 5,6-Dihydrouracil; (R)-Pantoate; Spermine; Pantetheine; Pantothenate; Dephospho-CoA; 2-Dehydropantoate; (R)-4-Dehydropantoate; (R)-3,3-Dimethylmalate; Pantetheine 4'-phosphate; 3-Ureidopropionate; D-4'-Phosphopantothenate; Apo-[acyl-carrier protein]; N-((R)-Pantothenoyl)-L-cysteine; (R)-2,3-Dihydroxy-3-methylbutanoate; (R)-4'-Phosphopantothenoyl-L-cysteine; 3-Aminopropanal; Pantothenol; (S)-2-Acetolactate; (R)-4-Phosphopantoate

Modules complete in this genome
  Valine/isoleucine biosynthesis, pyruvate => valine / 2-oxobutanoate => isoleucine (M00019)
  Pantothenate biosynthesis, valine/L-aspartate => pantothenate (M00119)
  Coenzyme A biosynthesis, pantothenate => CoA (M00120)

Related pathways
  Glycolysis / Gluconeogenesis; Pyrimidine metabolism; Alanine, aspartate and glutamate metabolism; Cysteine and methionine metabolism; Arginine and proline metabolism; beta-Alanine metabolism; Propanoate metabolism
